AGORA2 Streptococcus parasanguinis ERR2221175, a genome-scale metabolic model of Streptococcus parasanguinis ERR2221175: subsystems with one or two reactions

- 2-Hydroxymuconate ⇌ 4-Oxalocrotonate in the cytosol. 4-oxalocrotonate tautomerase (EC 5.3.2.6), encoded by ERR2221175.contigs.RAST.CDS.942.
Subsystem: Benzoate degradation

- L-arabinitol + NADP+ ⇌ L-arabinose + H+ + NADPH in the cytosol. L-arabinitol:NADP oxidoreductase (EC 1.1.1.21), encoded by ERR2221175.contigs.RAST.CDS.606 or ERR2221175.contigs.RAST.CDS.1654.
Subsystem: Pentose and glucuronate interconversions

- acyl carrier protein + Acetyl-CoA ⇌ Acetyl-ACP + CoA in the cytosol. Acetyl Coenzyme A Acp Transacylase (EC 2.3.1.38), encoded by ERR2221175.contigs.RAST.CDS.573 and ERR2221175.contigs.RAST.CDS.568.
- acyl carrier protein + Malonyl-CoA ⇌ CoA + Malonyl-[acyl-carrier protein] in the cytosol. Malonyl Coenzyme A-Acp Transacylase (EC 2.3.1.85), encoded by ERR2221175.contigs.RAST.CDS.571.
Subsystem: Fatty acid oxidation

- Holocarboxylase (biotin covalent bound to Lys residue of apoC) + ATP + Bicarbonate → ADP + Carboxybiotin-carboxyl-carrier protein + H+ + phosphate in the cytosol. biotin-carboxyl-carrier-protein:carbon-dioxide ligase (ADP-forming), encoded by ERR2221175.contigs.RAST.CDS.1848 and ERR2221175.contigs.RAST.CDS.574 and unknown gene and ERR2221175.contigs.RAST.CDS.576.
Subsystem: Biotin metabolism

- dTTP + D-Glucose 1-phosphate + H+ → dTDP-glucose(2-) + Diphosphate in the cytosol. Glucose-1-Phosphate Thymidylyltransferase (EC 2.7.7.24), encoded by ERR2221175.contigs.RAST.CDS.1823.
- dTDP-glucose(2-) → dTDP-4-dehydro-6-deoxy-alpha-D-glucose(2-) + H2O in the cytosol. DTDPglucose 4, 6-Dehydratase (EC 4.2.1.46), encoded by ERR2221175.contigs.RAST.CDS.1825.
Subsystem: Nucleotide sugar metabolism

- phosphate + Sucrose ⇌ D-Fructose + D-Glucose 1-phosphate in the cytosol. Glucosyltransferase IV, reversible (EC 2.4.1.-), encoded by ERR2221175.contigs.RAST.CDS.1855.
- dTDP-4-dehydro-6-deoxy-L-mannose(2-) + H+ + NADPH ⇌ dTDP-L-rhamnose + NADP+ in the cytosol. dTDP-4-dehydrorhamnose reductase, reversible (EC 1.1.1.133), encoded by ERR2221175.contigs.RAST.CDS.525.
Subsystem: Lipopolysaccharide biosynthesis

- L-Glutamyl-tRNA(Glu) + H+ + NADPH → L-Glutamate 1-semialdehyde + NADP+ + tRNA (Glu) in the cytosol. glutamyl-tRNA reductase (EC 1.2.1.70), no gene assigned.
- ATP + L-glutamate + tRNA (Glu) → AMP + L-Glutamyl-tRNA(Glu) + Diphosphate in the cytosol. Glutamyl-tRNA synthetase (EC 6.1.1.17), encoded by ERR2221175.contigs.RAST.CDS.817.
Subsystem: tRNA Charging

- CO2 + H2O ⇌ H+ + Bicarbonate in the cytosol. Carboxylic Acid Dissociation (EC 4.2.1.1), encoded by ERR2221175.contigs.RAST.CDS.1116.
Subsystem: Miscellaneous

- H2O + Isochorismate → 2,3-Dihydro-2,3-dihydroxybenzoate + Pyruvate in the cytosol. isochorismatase (EC 3.3.2.1), encoded by ERR2221175.contigs.RAST.CDS.81.
Subsystem: Biosynthesis of siderophore group nonribosomal peptides

- 2-phosphonatoglycolate(3-) + H2O → glycolate + phosphate in the cytosol. Phosphoglycolate Phosphatase (EC 3.1.3.18), encoded by ERR2221175.contigs.RAST.CDS.1265 or ERR2221175.contigs.RAST.CDS.1147.
Subsystem: Glyoxylate and dicarboxylate metabolism

- H2O + Diphosphate → H+ + 2 phosphate in the cytosol. Inorganic Diphosphatase (EC 3.6.1.1), encoded by ERR2221175.contigs.RAST.CDS.828.
Subsystem: Oxidative phosphorylation

- ATP + Lipoate ⇌ lipoyl-AMP(1-) + Diphosphate in the cytosol. RE1944 (EC 2.3.1.65), encoded by ERR2221175.contigs.RAST.CDS.1219.
Subsystem: Lipoate metabolism

- 2 H+ + 2 superoxide → Hydrogen peroxide + O2 in the cytosol. Superoxide Dismutase (EC 1.15.1.1), encoded by ERR2221175.contigs.RAST.CDS.1436.
- Hydrogen peroxide + Reduced thioredoxin → 2 H2O + Oxidized thioredoxin in the cytosol. hydrogen peroxide reductase (thioredoxin) (EC 1.11.1.7), encoded by ERR2221175.contigs.RAST.CDS.388 or ERR2221175.contigs.RAST.CDS.1872.
Subsystem: ROS detoxification

- ATP + L-cysteine + 1-deoxy-D-xylulose 5-phosphate + L-tyrosine → 4-Hydroxy-benzyl alcohol + 4-Methyl-5-(2-phosphoethyl)-thiazole + L-alanine + AMP + CO2 + H2O + H+ + Diphosphate in the cytosol. thiazole phosphate synthesis, encoded by unknown genes and ERR2221175.contigs.RAST.CDS.1099.
- ATP + Thiamin → AMP + H+ + Thiamine diphosphate in the cytosol. Thiamin Pyrophosphokinase (Ec 2.7.6.2), encoded by ERR2221175.contigs.RAST.CDS.1886.
Subsystem: Thiamine metabolism

- H2O + Peptide-L-methionine + Oxidized thioredoxin ⇌ Peptide-L-methionine (R)-S-oxide + Reduced thioredoxin in the cytosol. Peptide-methionine thioredoxin-disulfide S-oxidoreductase, encoded by ERR2221175.contigs.RAST.CDS.1384 or ERR2221175.contigs.RAST.CDS.213.
Subsystem: Others

- H+ + NADPH + Oxidized thioredoxin ⇌ NADP+ + Reduced thioredoxin in the cytosol. Thioredoxin reductase (EC 1.8.1.9), encoded by ERR2221175.contigs.RAST.CDS.1500 or ERR2221175.contigs.RAST.CDS.794.
Subsystem: Sulfur metabolism

- ATP + D-glycerate → 3-Phospho-D-glycerate + ADP + H+ in the cytosol. ATP:(R)-Glycerate 3-Phosphotransferase Ec:2.7.1.31, encoded by ERR2221175.contigs.RAST.CDS.95 or ERR2221175.contigs.RAST.CDS.980.
Subsystem: Unassigned